Starch and sucrose metabolism in Clostridium grantii DSM 8605
Subsystem of EMBL GEMs Clostridium grantii DSM 8605, a genome-scale metabolic model of Clostridium grantii DSM 8605. It holds 3 reactions and 4 genes.
The model file names no subsystems; reactions are grouped by the subsystem or pathway that their identifiers have in BiGG, VMH, KEGG or MetaCyc, so a group may be only a fragment of its pathway.

- H2O + Cellobiose -> 2 D-Glucose in the cytosol. Beta-glucosidase (EC 3.2.1.74), encoded by WP_073340781.1 or WP_073340879.1.
- H2O + Maltose -> 2 D-Glucose in the cytosol. Alpha glucosidase (EC 3.2.1.20), encoded by WP_073338290.1.
- Maltose + Phosphate -> D-Glucose + Beta D Glucose 1 phosphate in the cytosol. Maltose phosphorylase (EC 2.4.1.8), encoded by WP_073337883.1.